Pathway: Lipopolysaccharide biosynthesis - Alkalimarinus sediminis
KEGG pathway asem00540
Organism: Alkalimarinus sediminis (Prokaryotes > Bacteria > other Gammaproteobacteria > Alkalimarinus)
The steps and any description are KEGG's general ones. This genome's genes are matched to them by orthology.
Class: Metabolism > Glycan biosynthesis and metabolism

[KDO2-lipid A biosynthesis, Raetz pathway, LpxL-LpxM type (module M00060, partly present)]
(1) UDP-N-acetyl-alpha-D-glucosamine => UDP-3-O-(3-hydroxytetradecanoyl)-N-acetylglucosamine. (3R)-3-Hydroxytetradecanoyl-[acyl-carrier protein] + UDP-N-acetyl-alpha-D-glucosamine <=> Acyl-carrier protein + UDP-3-O-(3-hydroxytetradecanoyl)-N-acetylglucosamine (R04567, EC 2.3.1.129). Catalysed by UDP-N-acetylglucosamine acyltransferase: lpxA (NNL22_09990).
(2) UDP-3-O-(3-hydroxytetradecanoyl)-N-acetylglucosamine => UDP-3-O-(3-hydroxytetradecanoyl)-D-glucosamine. UDP-3-O-(3-hydroxytetradecanoyl)-N-acetylglucosamine + H2O <=> UDP-3-O-(3-hydroxytetradecanoyl)-D-glucosamine + Acetate (R04587, EC 3.5.1.108). Catalysed by UDP-3-O-[3-hydroxymyristoyl] N-acetylglucosamine deacetylase: lpxC (NNL22_12220), lpxC (NNL22_12440).
(3) UDP-3-O-(3-hydroxytetradecanoyl)-D-glucosamine => UDP-2,3-bis(3-hydroxytetradecanoyl)glucosamine. UDP-3-O-(3-hydroxytetradecanoyl)-D-glucosamine + (3R)-3-Hydroxytetradecanoyl-[acyl-carrier protein] <=> UDP-2,3-bis(3-hydroxytetradecanoyl)glucosamine + Acyl-carrier protein (R04550, EC 2.3.1.191). Catalysed by UDP-3-O-[3-hydroxymyristoyl] glucosamine N-acyltransferase: lpxD (NNL22_10000).
(4) UDP-2,3-bis(3-hydroxytetradecanoyl)glucosamine => Lipid X. UDP-2,3-bis(3-hydroxytetradecanoyl)glucosamine + H2O <=> UMP + Lipid X (R04549, EC 3.6.1.54). Catalysed by UDP-2,3-diacylglucosamine hydrolase: NNL22_07695.
(5) UDP-2,3-bis(3-hydroxytetradecanoyl)glucosamine + Lipid X => Lipid A disaccharide. UDP-2,3-bis(3-hydroxytetradecanoyl)glucosamine + Lipid X <=> UDP + Lipid A disaccharide (R04606, EC 2.4.1.182). Catalysed by lipid-A-disaccharide synthase: lpxB (NNL22_09985).
(6) Lipid A disaccharide => 2,3,2'3'-Tetrakis(3-hydroxytetradecanoyl)-D-glucosaminyl-1,6-beta-D-glucosamine 1,4'-bisphosphate. ATP + Lipid A disaccharide <=> ADP + 2,3,2'3'-Tetrakis(3-hydroxytetradecanoyl)-D-glucosaminyl-1,6-beta-D-glucosamine 1,4'-bisphosphate (R04657, EC 2.7.1.130). Catalysed by tetraacyldisaccharide 4'-kinase: lpxK (NNL22_06045).
(7) 2,3,2'3'-Tetrakis(3-hydroxytetradecanoyl)-D-glucosaminyl-1,6-beta-D-glucosamine 1,4'-bisphosphate => 3-Deoxy-D-manno-octulosonyl-lipid IV(A). 2,3,2'3'-Tetrakis(3-hydroxytetradecanoyl)-D-glucosaminyl-1,6-beta-D-glucosamine 1,4'-bisphosphate + CMP-3-deoxy-D-manno-octulosonate <=> 3-Deoxy-D-manno-octulosonyl-lipid IV(A) + CMP (R04658, EC 2.4.99.12). Catalysed by 3-deoxy-D-manno-octulosonic-acid transferase: waaA (NNL22_13595).
(8) 3-Deoxy-D-manno-octulosonyl-lipid IV(A) => KDO2-lipid IVA. 3-Deoxy-D-manno-octulosonyl-lipid IV(A) + CMP-3-deoxy-D-manno-octulosonate <=> KDO2-lipid IVA + CMP (R05074, EC 2.4.99.13). Catalysed by 3-deoxy-D-manno-octulosonic-acid transferase: waaA.
(9) KDO2-lipid IVA => Lauroyl-KDO2-lipid IV(A). Reaction R05146. No gene is listed for this step.
(10) Lauroyl-KDO2-lipid IV(A) => KDO2-lipid A. Reaction R05075. No gene is listed for this step.

[Further reactions]
* 3-Deoxy-D-manno-octulosonyl-lipid IV(A) + CMP-3-deoxy-D-manno-octulosonate <=> Di[3-deoxy-D-manno-octulosonyl]-lipid IV(A) + CMP (R06285, EC 2.4.99.13). Catalysed by 3-deoxy-D-manno-octulosonic-acid transferase: waaA.
